Organism: Lolium perenne
Source: MapMan bin assignment (PLAZA 5.0)

Genes assigned to this bin (2):
- V3.Lp_chr6_0G9558
- V3.Lp_chr6_0G9560

MapMan bin: Protein biosynthesis > translation initiation > Pre-Initiation Complex (PIC) module > eIF3 mRNA-to-PIC binding complex > component eIF3f
Identifier: 17.4.1.3.6
Parent bin: Protein biosynthesis > translation initiation > Pre-Initiation Complex (PIC) module > eIF3 mRNA-to-PIC binding complex
